Organism: Tripterygium wilfordii
Source: MapMan bin assignment (PLAZA 5.0)

Genes assigned to this bin (6):
TWI09G1353, TWI14G1291, TWI31G1186, TWI53G1481, TWI59G0382, TWI79G0254

MapMan bin: Phytohormone action > cytokinin > biosynthesis > adenylate isopentenyltransferase
Identifier: 11.4.1.1
Parent bin: Phytohormone action > cytokinin > biosynthesis
